Organism: Pseudoramibacter alactolyticus ATCC 23263. Proteins placed by automatic annotation (unreviewed entries).

Sub-pathway: phosphatidylglycerol from CDP-diacylglycerol
Step 1 of 2: CDP-diacylglycerol--glycerol-3-phosphate 1-phosphatidyltransferase (EC 2.7.8.5). Genes: pgsA (HMP0721_0752, E6MFG9)
  a CDP-1,2-diacyl-sn-glycerol + sn-glycerol 3-phosphate = a 1,2-diacyl-sn-glycero-3-phospho-(1'-sn-glycero-3'-phosphate) + CMP + H(+) [RHEA:12593]

Pathway: phosphatidylglycerol biosynthesis (phospholipid metabolism) in Pseudoramibacter alactolyticus ATCC 23263.
